A KEGG organism pathway
Organism: Pseudomonas poae (Prokaryotes > Bacteria > other Gammaproteobacteria > Pseudomonas)
Derived from the reference map by orthology, which does not show that the pathway is active here.

## Reaction sequence 1
Step 1: L-Glutamate => gamma-L-Glutamyl-L-cysteine. ATP + L-Glutamate + L-Cysteine <=> ADP + Orthophosphate + gamma-L-Glutamyl-L-cysteine (R00894, EC 6.3.2.2). Catalysed by glutamate---cysteine ligase: H045_22170.
Step 2: gamma-L-Glutamyl-L-cysteine => Glutathione. ATP + gamma-L-Glutamyl-L-cysteine + Glycine <=> ADP + Orthophosphate + Glutathione (R00497, EC 6.3.2.3). Catalysed by glutathione synthase: H045_19190.

## Further reactions
5-Oxoproline => L-Glutamate. ATP + 5-Oxoproline + 2 H2O <=> ADP + Orthophosphate + L-Glutamate (R00251, EC 3.5.2.9). Catalysed by 5-oxoprolinase (ATP-hydrolysing) subunit A: H045_14980, H045_17030.
NADPH + Glutathione disulfide => NADP+ + Glutathione. 2 Glutathione + NADP+ <=> Glutathione disulfide + NADPH + H+ (R00115, EC 1.8.1.7). Catalysed by glutathione reductase (NADPH): H045_08475.
Glutathione => Glutathione disulfide. Hydrogen peroxide + 2 Glutathione <=> Glutathione disulfide + 2 H2O (R00274, EC 1.11.1.9). Catalysed by glutathione peroxidase: H045_05035, H045_13310, H045_16510.
Glutathione => Cys-Gly + L-Glutamate. Glutathione + H2O <=> Cys-Gly + L-Glutamate (R00494, EC 3.4.19.13). Catalysed by gamma-glutamyltranspeptidase / glutathione hydrolase: H045_00140, H045_07485, H045_07885.
Cys-Gly => Glycine + L-Cysteine. Cys-Gly + H2O <=> L-Cysteine + Glycine (R00899, EC 3.4.11.1, 3.4.11.2). Catalysed by leucyl aminopeptidase: H045_02220; aminopeptidase N: pepN (H045_09830).
Glutathione + L-Amino acid => (5-L-Glutamyl)-L-amino acid + Cys-Gly. Glutathione + L-Amino acid <=> Cys-Gly + (5-L-Glutamyl)-L-amino acid (R01262, EC 2.3.2.2). Catalysed by gamma-glutamyltranspeptidase / glutathione hydrolase: H045_00140, H045_07485, H045_07885.
RX + Glutathione => R-S-Glutathione. RX + Glutathione <=> Halide + R-S-Glutathione (R03522, EC 2.5.1.18). Catalysed by glutathione S-transferase: H045_05545, H045_08205, H045_09445, H045_09655, H045_10605, H045_12465, H045_12745, H045_19990.
R-S-Glutathione => R-S-Cysteinylglycine + L-Glutamate. R-S-Glutathione + H2O <=> R-S-Cysteinylglycine + L-Glutamate (R03916, EC 2.3.2.2). Catalysed by gamma-glutamyltranspeptidase / glutathione hydrolase: H045_00140, H045_07485, H045_07885.
R-S-Cysteinylglycine => S-Substituted L-cysteine + Glycine. R-S-Cysteinylglycine + H2O <=> S-Substituted L-cysteine + Glycine (R04951, EC 3.4.11.1, 3.4.11.2). Catalysed by leucyl aminopeptidase: H045_02220; aminopeptidase N: pepN.
Glutathione <=> Cys-Gly + 5-Oxoproline (R11861, EC 4.3.2.7). Catalysed by glutathione-specific gamma-glutamylcyclotransferase: H045_19825.
NADP+ => NADPH. Isocitrate + NADP+ <=> 2-Oxoglutarate + CO2 + NADPH + H+ (R00267, EC 1.1.1.42). Catalysed by isocitrate dehydrogenase: H045_11230, H045_11235.
NADP+ => NADPH. 6-Phospho-D-gluconate + NADP+ <=> D-Ribulose 5-phosphate + CO2 + NADPH + H+ (R01528, EC 1.1.1.44). Catalysed by 6-phosphogluconate dehydrogenase: H045_09795.
NADP+ => NADPH. 6-Phospho-D-gluconate + NADP+ <=> 6-Phospho-2-dehydro-D-gluconate + NADPH + H+ (R02034, EC 1.1.1.43). Catalysed by phosphogluconate 2-dehydrogenase: H045_10165.
NADP+ => NADPH. beta-D-Glucose 6-phosphate + NADP+ <=> D-Glucono-1,5-lactone 6-phosphate + NADPH + H+ (R02736, EC 1.1.1.363, 1.1.1.49). Catalysed by glucose-6-phosphate 1-dehydrogenase: H045_09790, H045_15135.
L-Ornithine => Putrescine. L-Ornithine <=> Putrescine + CO2 (R00670, EC 4.1.1.17). Catalysed by ornithine decarboxylase: H045_00860.

The pathway described above: Glutathione metabolism - Pseudomonas poae
KEGG pathway ppz00480
Class: Metabolism > Metabolism of other amino acids

## Modules complete in this genome
Glutathione biosynthesis, glutamate => glutathione (M00118)
